# Secondary metabolism > terpenoids > methylerythritol phosphate (MEP) pathway > 2-C-methyl-D-erythritol 2,4-cyclodiphosphate synthase

Organism: Marchantia polymorpha
Source: MapMan bin assignment (PLAZA 5.0)

Genes assigned to this bin (1):
- Mapoly0107s0035

Identifier: 9.1.2.6
Parent bin: Secondary metabolism > terpenoids > methylerythritol phosphate (MEP) pathway
